Organism: Spirodela polyrhiza
Source: MapMan bin assignment (MapMan store resource 545)

Genes assigned to this bin (18):
spipo0g0077300, spipo0g0090100, spipo0g0090200, spipo0g0096500, spipo0g0176700, spipo0g0179200, spipo13g0005300, spipo14g0029900, spipo17g0009600, spipo17g0010100, spipo1g0110600, spipo21g0014800, spipo21g0042000, spipo26g0005900, spipo2g0101800, spipo3g0002700, spipo3g0102800, spipo7g0023400

MapMan bin: RNA biosynthesis > transcriptional regulation > transcriptional co-regulator (OFP)
Identifier: 15.5.54
Parent bin: RNA biosynthesis > transcriptional regulation
